A KEGG organism pathway
Organism: Candidatus Nitrospira neomarina (Prokaryotes > Bacteria > Nitrospirota > Nitrospira)
Genes are placed on KEGG's reference pathway by orthology. The organism may not use every step.
Only part of this genome's gene assignments is listed here.

Reaction sequence 1:
1. Tetrahydrofolate <=> 5,10-Methylenetetrahydrofolate. 5,10-Methylenetetrahydrofolate + Glycine + H2O <=> Tetrahydrofolate + L-Serine (R00945, EC 2.1.2.1). Catalysed by glycine hydroxymethyltransferase: PQG83_01320.
2. 5,10-Methylenetetrahydrofolate <=> 5,10-Methenyltetrahydrofolate. 5,10-Methylenetetrahydrofolate + NADP+ <=> 5,10-Methenyltetrahydrofolate + NADPH (R01220, EC 1.5.1.5). Catalysed by methylenetetrahydrofolate dehydrogenase (NADP+) / methenyltetrahydrofolate cyclohydrolase: folD (PQG83_17965).
3. 5,10-Methenyltetrahydrofolate <=> 10-Formyltetrahydrofolate. 5,10-Methenyltetrahydrofolate + H2O <=> 10-Formyltetrahydrofolate + H+ (R01655, EC 3.5.4.9). Catalysed by methylenetetrahydrofolate dehydrogenase (NADP+) / methenyltetrahydrofolate cyclohydrolase: folD.
4. 10-Formyltetrahydrofolate <=> Tetrahydrofolate. Tetrahydrofolate + Formate + ATP <=> ADP + Orthophosphate + 10-Formyltetrahydrofolate (R00943, EC 6.3.4.3). Catalysed by formate--tetrahydrofolate ligase: PQG83_18530.

Reaction sequence 2 (genes listed for only part of it):
1. L-Methionine => S-Adenosyl-L-methionine. Orthophosphate + Diphosphate + S-Adenosyl-L-methionine <=> ATP + L-Methionine + H2O (R00177, EC 2.5.1.6). Catalysed by S-adenosylmethionine synthetase: PQG83_00480, metK (PQG83_14815).
2. S-Adenosyl-L-methionine => S-Adenosyl-L-homocysteine. Reaction R04858.
3. S-Adenosyl-L-homocysteine => L-Homocysteine. S-Adenosyl-L-homocysteine + H2O <=> Adenosine + L-Homocysteine (R00192, EC 3.13.2.1). Catalysed by adenosylhomocysteinase: ahcY (PQG83_14820).
4. L-Serine + L-Homocysteine => L-Cystathionine. Reaction R01290.

Further reactions:
* 5-Methyltetrahydrofolate <=> Tetrahydrofolate. 5-Methyltetrahydrofolate + L-Homocysteine <=> Tetrahydrofolate + L-Methionine (R00946, EC 2.1.1.13). Catalysed by 5-methyltetrahydrofolate--homocysteine methyltransferase: metH (PQG83_04460).
* Tetrahydrofolate <=> 5,10-Methylenetetrahydrofolate. [Protein]-S8-aminomethyldihydrolipoyllysine + Tetrahydrofolate <=> Dihydrolipoylprotein + 5,10-Methylenetetrahydrofolate + Ammonia (R04125, EC 2.1.2.10). Catalysed by glycine cleavage system T protein (aminomethyltransferase): gcvT (PQG83_14405).
* 5,10-Methylenetetrahydrofolate => 5-Methyltetrahydrofolate. 5-Methyltetrahydrofolate + NAD+ <=> 5,10-Methylenetetrahydrofolate + NADH + H+ (R07168, EC 1.5.1.54). Catalysed by methylenetetrahydrofolate reductase (NADH): metF (PQG83_04225).
* 5,10-Methenyltetrahydrofolate => Folinic acid. Folinic acid <=> 5,10-Methenyltetrahydrofolate + H2O (R02300, EC 2.1.2.10). Catalysed by glycine cleavage system T protein (aminomethyltransferase): gcvT.
* Folinic acid => 5,10-Methenyltetrahydrofolate. ATP + Folinic acid + H+ <=> ADP + Orthophosphate + 5,10-Methenyltetrahydrofolate (R02301, EC 6.3.3.2). Catalysed by glutamate formiminotransferase / 5-formyltetrahydrofolate cyclo-ligase: ftcD (PQG83_12790).
* 5-Formiminotetrahydrofolate <=> Tetrahydrofolate. 5-Formiminotetrahydrofolate + L-Glutamate <=> Tetrahydrofolate + N-Formimino-L-glutamate (R02287, EC 2.1.2.5). Catalysed by glutamate formiminotransferase / 5-formyltetrahydrofolate cyclo-ligase: ftcD.
* 5,10-Methenyltetrahydrofolate => Tetrahydrofolate. 5'-Phosphoribosylglycinamide + 5,10-Methenyltetrahydrofolate + H2O <=> 5'-Phosphoribosyl-N-formylglycinamide + Tetrahydrofolate (R04326, EC 2.1.2.2). Catalysed by phosphoribosylglycinamide formyltransferase 1: purN (PQG83_06530).
* Folinic acid => Tetrahydrofolate. Folinic acid + L-Glutamate <=> Tetrahydrofolate + N-Formyl-L-glutamate (R03189, EC 2.1.2.5). Catalysed by glutamate formiminotransferase / 5-formyltetrahydrofolate cyclo-ligase: ftcD.
* 10-Formyltetrahydrofolate <=> Tetrahydrofolate. 10-Formyltetrahydrofolate + 5'-Phosphoribosylglycinamide <=> Tetrahydrofolate + 5'-Phosphoribosyl-N-formylglycinamide (R04325, EC 2.1.2.2). Catalysed by phosphoribosylglycinamide formyltransferase 1: purN.
* 10-Formyltetrahydrofolate <=> Tetrahydrofolate. 10-Formyltetrahydrofolate + 1-(5'-Phosphoribosyl)-5-amino-4-imidazolecarboxamide <=> Tetrahydrofolate + 1-(5'-Phosphoribosyl)-5-formamido-4-imidazolecarboxamide (R04560, EC 2.1.2.3). Catalysed by phosphoribosylaminoimidazolecarboxamide formyltransferase / IMP cyclohydrolase: purH (PQG83_20050).

Other genes on the map:
* gcvP (PQG83_14355): aminomethyl-transferring glycine dehydrogenase [K00281; EC 1.4.4.2]
* lpdA (PQG83_06640): dihydrolipoyl dehydrogenase [K00382; EC 1.8.1.4]
* gcvH (PQG83_06645): glycine cleavage system protein GcvH [K02437]

The pathway described above: One carbon pool by folate - Candidatus Nitrospira neomarina
KEGG pathway nneo00670
Class: Metabolism > Metabolism of cofactors and vitamins

Modules complete in this genome:
* C1-unit interconversion, prokaryotes (M00140)
* Glycine cleavage system (M00621)
